Organism: Setaria viridis
Source: MapMan bin assignment (PLAZA 5.0)

Component SPT16 (3):
- LOC117865918 (FACT complex subunit SPT16)
- Sevir.3G323806
- Sevir.3G323809

Component SSRP (3):
- LOC117847584 (FACT complex subunit SSRP1-B)
- LOC117857021 (FACT complex subunit SSRP1)
- LOC117847585 (FACT complex subunit SSRP1-B)

MapMan bin: Chromatin organisation > histone chaperone activities > FACT histone chaperone complex
Identifier: 12.2.2
Parent bin: Chromatin organisation > histone chaperone activities
Child terms with annotated genes: Chromatin organisation > histone chaperone activities > FACT histone chaperone complex > component SPT16 (3); Chromatin organisation > histone chaperone activities > FACT histone chaperone complex > component SSRP (3)
